Organism: Sorghum bicolor
Source: MapMan bin assignment (PLAZA 5.0)

Genes assigned to this bin (1):
- LOC8065902 (probable tRNA N6-adenosine threonylcarbamoyltransferase)

MapMan bin: RNA processing > RNA modification > N6-threonylcarbamoylation > KEOPS/EKC threonylcarbamoyl-AMP synthase complex > component KAE1
Identifier: 16.5.2.2.1
Parent bin: RNA processing > RNA modification > N6-threonylcarbamoylation > KEOPS/EKC threonylcarbamoyl-AMP synthase complex
